Flagellar assembly - Pseudomonas kribbensis
KEGG pathway pke02040
Organism: Pseudomonas kribbensis (Prokaryotes > Bacteria > other Gammaproteobacteria > Pseudomonas)
The steps and any description are KEGG's general ones. This genome's genes are matched to them by orthology.
Only part of this genome's gene assignments is listed here.
Class: Cellular Processes > Cell motility

Genes
flgA (DLD99_21320): flagellar basal body P-ring formation protein FlgA [K02386]
flgC (DLD99_21300): flagellar basal-body rod protein FlgC [K02388]
flgF (DLD99_08255): flagellar basal-body rod protein FlgF [K02391]
flgG (DLD99_08260): flagellar basal-body rod protein FlgG [K02392]
DLD99_08280: flagellar hook-associated protein FlgK [K02396]
flgM (DLD99_21325): negative regulator of flagellin synthesis FlgM [K02398]
flhA (DLD99_08540): flagellar biosynthesis protein FlhA [K02400]
flhB (DLD99_08520): flagellar biosynthesis protein FlhB [K02401]
fliA (DLD99_08555): RNA polymerase sigma factor FliA [K02405]
DLD99_08435: flagellar basal body M-ring protein FliF [K02409]
DLD99_08440: flagellar motor switch protein FliG [K02410]
DLD99_08445: flagellar assembly protein FliH [K02411]
DLD99_08450: flagellar protein export ATPase FliI [K02412; EC 7.4.2.8]
fliN (DLD99_08495): flagellar motor switch protein FliN [K02417]
fliO (DLD99_08500): flagellar biosynthetic protein FliO [K02418]
fliP (DLD99_08505): flagellar biosynthetic protein FliP [K02419]
fliQ (DLD99_08510): flagellar biosynthetic protein FliQ [K02420]
DLD99_08515: flagellar biosynthetic protein FliR [K02421]
DLD99_01235: cystine ABC transporter substrate-binding protein [K02424]
